KBase model GCF_000024465.1: Exchange and demand reactions
Organism: Puniceispirillum marinum (SeqCode)
72 reactions.

Boundary reactions, extracellular space, leaves the system: CO2; Gly-Gln; methanesulfonate; Succinate; ethanesulfonate; Fumarate; Gly-Tyr; Gly-Phe; Glycine; Amylotriose; ala-L-asp-L; Glycerol-3-phosphate; Gly-Cys; Thyminose; ala-L-glu-L; Isethionate; BET; L-Aspartate; Gly-Leu; L-Lysine; L-Isoleucine; gly-glu-L; met-L-ala-L; L-Valine; Maltose; HYXN; MOPS; Sulfoacetate; Ala-His; hexanesulfonate; butanesulfonate; Gly-Met; Taurine; Choline; L-Leucine; Cys-Gly; Spermidine; Maltohexaose; ala-L-Thr-L; D-Ribose; L-Cysteate; Cd2+; Ala-Gln; gly-pro-L; L-alanylglycine; Ala-Leu; BIOT; gly-asn-L; L-Glutamate; gly-asp-L; Putrescine; L-Arabinose; L-Proline.
Boundary reactions, extracellular space, both ways: Mn2+; Co2+; Zn2+; Mg; fe3; D-Glucose; NH3; Na+; Phosphate; Ca2+; K+; O2; H+; H2O; Cl-; Sulfate; Cu2+.
Boundary reactions, cytosol, leaves the system: S-Adenosyl-4-methylthio-2-oxobutanoate; Biomass.